# Retinol metabolism - Mugil cephalus (flathead mullet)
KEGG pathway mcep00830
Organism: Mugil cephalus (flathead mullet) (Eukaryotes > Animals > Fishes > other Teleostei)
Genes are placed on KEGG's reference pathway by orthology. The organism may not use every step.
Class: Metabolism > Metabolism of cofactors and vitamins

## Reactions
* beta-Carotene => Retinal. beta-Carotene + Oxygen <=> 2 Retinal (R00032, EC 1.13.11.63). Catalysed by beta-carotene 15,15'-dioxygenase: bco1 (124995733), bco1l (125000656).
* Retinal => Retinoate. Retinal + NAD+ + H2O <=> Retinoate + NADH + H+ (R02123, EC 1.2.1.36). Catalysed by retinal dehydrogenase: aldh1a2 (125005601), aldh1a3 (125005764).
* Retinoate => all-trans-Retinoyl-beta-glucuronide. Retinoate + UDP-glucuronate <=> all-trans-Retinoyl-beta-glucuronide + UDP (R02902, EC 2.4.1.17). Catalysed by glucuronosyltransferase: 125005451, 125005516, 125005517, 125005518, 125005863, 125005864, 125005988, 125010469, 125012034, 125012534, 125014384, 125017945, ugt5g1 (125021455), 125021631, 125021632, 125022592.
* Retinoate => all-trans-18-Hydroxyretinoic acid. Retinoate + [Reduced NADPH---hemoprotein reductase] + Oxygen <=> all-trans-18-Hydroxyretinoic acid + [Oxidized NADPH---hemoprotein reductase] + H2O (R08390, EC 1.14.14.1, 1.14.14.-). Catalysed by cytochrome P450 family 3 subfamily A: 125004587, 125004588, 125018446, 125018447, 125019812; cytochrome P450 family 26 subfamily A: cyp26a1 (125022500); cytochrome P450 family 26 subfamily B: cyp26b1 (125014578); cytochrome P450 family 26 subfamily C: cyp26c1 (125018591).
* Retinoate => all-trans-5,6-Epoxyretinoic acid. Retinoate + NADPH + H+ + Oxygen <=> all-trans-5,6-Epoxyretinoic acid + NADP+ + H2O (R08391, EC 1.14.14.1). Catalysed by cytochrome P450 family 3 subfamily A: 125004587, 125004588, 125018446, 125018447, 125019812.
* Retinoate => all-trans-4-Hydroxyretinoic acid. Retinoate + [Reduced NADPH---hemoprotein reductase] + Oxygen <=> all-trans-4-Hydroxyretinoic acid + [Oxidized NADPH---hemoprotein reductase] + H2O (R08392, EC 1.14.14.1, 1.14.14.-). Catalysed by cytochrome P450 family 3 subfamily A: 125004587, 125004588, 125018446, 125018447, 125019812; cytochrome P450 family 26 subfamily A: cyp26a1; cytochrome P450 family 26 subfamily B: cyp26b1; cytochrome P450 family 26 subfamily C: cyp26c1.
* Retinal => Retinoate. Retinal + Oxygen + H2O <=> Retinoate + Hydrogen peroxide (R02125, EC 1.2.3.1). Catalysed by aldehyde oxidase: 125001147, 125001148.
* 11-cis-Retinal <=> 11-cis-Retinol. 11-cis-Retinol + NAD+ <=> 11-cis-Retinal + NADH + H+ (R03048, EC 1.1.1.315, 1.1.1.-). Catalysed by 11-cis-retinol dehydrogenase / 3alpha-hydroxysteroid dehydrogenase: rdh5 (125006507); retinol dehydrogenase 10: rdh10a (124995938), rdh20 (125006636), 125006884.
* 11-cis-Retinol => 11-cis-Retinyl palmitate. Palmitoyl-CoA + 11-cis-Retinol <=> CoA + 11-cis-Retinyl palmitate (R08381, EC 2.3.1.76). Catalysed by diacylglycerol O-acyltransferase 1: 125015075, 125016860, dgat1a (125019819).
* 11-cis-Retinol => 11-cis-Retinyl palmitate. Palmitoylphosphatidylcholine + 11-cis-Retinol <=> 11-cis-Retinyl palmitate + 2-Acyl-sn-glycero-3-phosphocholine (R08389, EC 2.3.1.135). Catalysed by phosphatidylcholine-retinol O-acyltransferase: lrata (125000078), si:dkey-30k22.5 (125000083), lratb.2 (125009964), 125010096.
* 11-cis-Retinal <=> 11-cis-Retinol. 11-cis-Retinol + NADP+ <=> 11-cis-Retinal + NADPH + H+ (R08380, EC 1.1.1.-). Catalysed by retinol dehydrogenase 10: rdh10a, rdh20, 125006884.
* 9-cis-Retinol <=> 9-cis-Retinal. 9-cis-Retinol + NAD+ <=> 9-cis-Retinal + NADH + H+ (R08382, EC 1.1.1.315). Catalysed by 11-cis-retinol dehydrogenase / 3alpha-hydroxysteroid dehydrogenase: rdh5.
* 9-cis-Retinal => 9-cis-Retinoic acid. 9-cis-Retinal + Oxygen + H2O <=> 9-cis-Retinoic acid + Hydrogen peroxide (R08384, EC 1.2.3.1). Catalysed by aldehyde oxidase: 125001147, 125001148.
* 9-cis-Retinal => 9-cis-Retinoic acid. 9-cis-Retinal + NAD+ + H2O <=> 9-cis-Retinoic acid + NADH + H+ (R08385, EC 1.2.1.36). Catalysed by retinal dehydrogenase: aldh1a2, aldh1a3.
* 9-cis-Retinol <=> 9-cis-Retinal. 9-cis-Retinol + NADP+ <=> 9-cis-Retinal + NADPH + H+ (R08383, EC 1.1.1.-). Catalysed by dehydrogenase/reductase SDR family member 4: dhrs4 (125008115); retinol dehydrogenase 12: si:dkey-73n8.3 (124995519), zgc:112332 (124995520), rdh12l (124996048), 125005665, 125015435, crdhl (125016328), rdh12 (125023306).
* Retinol <=> Retinal. Retinol + NAD+ <=> Retinal + NADH + H+ (R02124, EC 1.1.1.1, 1.1.1.105). Catalysed by S-(hydroxymethyl)glutathione dehydrogenase / alcohol dehydrogenase: 125008521, 125008617, 125023225, 125023622, 125023623, 125023624, 125023625; all-trans-retinol dehydrogenase (NAD+): 125010370.
* Retinol => Retinyl ester. Acyl-CoA + Retinol <=> CoA + Retinyl ester (R02366, EC 2.3.1.76). Catalysed by diacylglycerol O-acyltransferase 1: 125015075, 125016860, dgat1a.
* Retinyl ester => Retinol. Retinyl palmitate + H2O <=> Retinol + Hexadecanoic acid (R02368, EC 3.1.1.-). Catalysed by patatin-like phospholipase domain-containing protein 4: pnpla4 (125000929).
* Retinol <=> Retinyl palmitate. Palmitoyl-CoA + Retinol <=> CoA + Retinyl palmitate (R02367, EC 2.3.1.76). Catalysed by diacylglycerol O-acyltransferase 1: 125015075, 125016860, dgat1a.
* Retinol => all-trans-13,14-Dihydroretinol. all-trans-13,14-Dihydroretinol + Acceptor <=> Retinol + Reduced acceptor (R07163, EC 1.3.99.23). Catalysed by all-trans-retinol 13,14-reductase: 124997816, 124997817, 124998112, si:ch1073-13h15.3 (125022530).
* Retinol <=> Retinal. Retinol + NADP+ <=> Retinal + NADPH + H+ (R08379, EC 1.1.1.300, 1.1.1.-). Catalysed by short-chain dehydrogenase/reductase 3: dhrs3b (125007388); dehydrogenase/reductase SDR family member 4: dhrs4; retinol dehydrogenase 8: zmp:0000001048 (124998242), rdh8a (124998431), 125004294, zgc:109982 (125009690); retinol dehydrogenase 10: rdh10a, rdh20, 125006884; retinol dehydrogenase 12: si:dkey-73n8.3, zgc:112332, rdh12l, 125005665, 125015435, crdhl, rdh12; retinol dehydrogenase 13: 125023061.
* Retinol => Retinyl ester. Phosphatidylcholine + Retinol <=> 2-Acyl-sn-glycero-3-phosphocholine + Retinyl ester (R08387, EC 2.3.1.135). Catalysed by phosphatidylcholine-retinol O-acyltransferase: lrata, si:dkey-30k22.5, lratb.2, 125010096.
* Retinyl ester => 11-cis-Retinol. Retinyl ester + H2O <=> 11-cis-Retinol + Fatty acid (R08388, EC 3.1.1.64). Catalysed by retinoid isomerohydrolase / lutein isomerase: 125009440, rpe65a (125010667).
* Retinol => all-trans-3,4-Didehydroretinol. Retinol + 2 Reduced adrenal ferredoxin + 2 H+ + Oxygen <=> all-trans-3,4-Didehydroretinol + 2 Oxidized adrenal ferredoxin + 2 H2O (R11952, EC 1.14.19.53). Catalysed by all-trans-retinol 3,4-desaturase: cyp27c1 (125005862).

## Compounds on the reference map, across all species
Retinal; Retinol; Retinoate; Rhodopsin; 11-cis-Retinol; Retinyl ester; beta-Carotene; 11-cis-Retinal; Retinyl palmitate; 11-cis-Retinyl palmitate; Bathorhodopsin; Lumirhodopsin; Metarhodopsin; Iodopsin; all-trans-Retinoyl-beta-glucuronide; all-trans-13,14-Dihydroretinol; 9-cis-Retinoic acid; all-trans-4-Hydroxyretinoic acid; all-trans-4-Oxoretinoic acid; all-trans-18-Hydroxyretinoic acid; all-trans-5,6-Epoxyretinoic acid; 9-cis-Retinal; 9-cis-Retinol; 4-Oxoretinol; all-trans-3,4-Didehydroretinol
